D-ribose degradation in Micromonospora pisi

Class: Carbohydrate metabolism. Proteins placed by automatic annotation (unreviewed entries).

Sub-pathway: D-ribose 5-phosphate from beta-D-ribopyranose
Step 2 of 2: ribokinase (EC 2.7.1.15). Genes: rbsK (BDK92_4970, A0A495JQC7)
  D-ribose + ATP = D-ribose 5-phosphate + ADP + H(+) [RHEA:13697]
